# Propanoate metabolism - Shewanella livingstonensis
KEGG pathway slj00640
Organism: Shewanella livingstonensis (Prokaryotes > Bacteria > other Gammaproteobacteria > Shewanella)
Derived from the reference map by orthology, which does not show that the pathway is active here.
Class: Metabolism > Carbohydrate metabolism

[Methylcitrate cycle (module M00982, complete in this genome)]
1) Oxaloacetate + Propanoyl-CoA <=> 2-Methylcitrate. 2-Methylcitrate + CoA <=> Propanoyl-CoA + Oxaloacetate + H2O (R00931, EC 2.3.3.5). Catalysed by 2-methylcitrate synthase: EGC82_12275.
2) 2-Methylcitrate => 2-Methyl-trans-aconitate. 2-Methylcitrate <=> 2-Methyl-trans-aconitate + H2O (R11263, EC 4.2.1.117). Catalysed by 2-methylcitrate dehydratase (2-methyl-trans-aconitate forming): acnD (EGC82_12270).
3) 2-Methyl-trans-aconitate <=> (Z)-But-2-ene-1,2,3-tricarboxylate (R11264, EC 5.3.3.-). Catalysed by 2-methylaconitate isomerase: prpF (EGC82_12265).
4) (Z)-But-2-ene-1,2,3-tricarboxylate <=> (2S,3R)-3-Hydroxybutane-1,2,3-tricarboxylate. (2S,3R)-3-Hydroxybutane-1,2,3-tricarboxylate <=> (Z)-But-2-ene-1,2,3-tricarboxylate + H2O (R04425, EC 4.2.1.99). Catalysed by aconitate hydratase 2 / 2-methylisocitrate dehydratase: acnB (EGC82_02995); aconitate hydratase A / 2-methylisocitrate dehydratase: acnA (EGC82_00125).
5) (2S,3R)-3-Hydroxybutane-1,2,3-tricarboxylate <=> Succinate. (2S,3R)-3-Hydroxybutane-1,2,3-tricarboxylate <=> Pyruvate + Succinate (R00409, EC 4.1.3.30). Catalysed by isocitrate/methylisocitrate lyase: EGC82_05230; methylisocitrate lyase: EGC82_12280.
6) Succinate => Fumarate. Quinone + Succinate <=> Hydroquinone + Fumarate (R02164, EC 1.3.5.1). Catalysed by succinate dehydrogenase flavoprotein subunit: EGC82_09425; succinate dehydrogenase iron-sulfur subunit: EGC82_09430; succinate dehydrogenase cytochrome b subunit: EGC82_09415; succinate dehydrogenase membrane anchor subunit: sdhD (EGC82_09420).
7) Fumarate => (S)-Malate. (S)-Malate <=> Fumarate + H2O (R01082, EC 4.2.1.2). Catalysed by fumarate hydratase, class I: EGC82_10395; fumarate hydratase, class II: aspA (EGC82_00130).
8) (S)-Malate => Oxaloacetate. (S)-Malate + NAD+ <=> Oxaloacetate + NADH + H+ (R00342, EC 1.1.1.37). Catalysed by malate dehydrogenase: EGC82_05100.

[Further reactions]
- Propenoyl-CoA <=> 3-Hydroxypropionyl-CoA. 3-Hydroxypropionyl-CoA <=> Propenoyl-CoA + H2O (R03045, EC 4.2.1.17). Catalysed by 3-hydroxyacyl-CoA dehydrogenase / enoyl-CoA hydratase / 3-hydroxybutyryl-CoA epimerase: fadJ (EGC82_15205); 3-hydroxyacyl-CoA dehydrogenase / enoyl-CoA hydratase / 3-hydroxybutyryl-CoA epimerase / enoyl-CoA isomerase: fadB (EGC82_01180).
- 3-Oxopropanoate => Acetyl-CoA. 3-Oxopropanoate + CoA + NAD+ <=> Acetyl-CoA + CO2 + NADH + H+ (R00705, EC 1.2.1.18, 1.2.1.27). Catalysed by malonate-semialdehyde dehydrogenase (acetylating) / methylmalonate-semialdehyde dehydrogenase: EGC82_14635, EGC82_17280.
- 3-Oxopropanoate => Acetyl-CoA. 3-Oxopropanoate + CoA + NADP+ <=> Acetyl-CoA + CO2 + NADPH + H+ (R00706, EC 1.2.1.18). Catalysed by malonate-semialdehyde dehydrogenase (acetylating) / methylmalonate-semialdehyde dehydrogenase: EGC82_14635, EGC82_17280.
- Propanoyl-CoA <=> Propionyladenylate. Propionyladenylate + CoA <=> AMP + Propanoyl-CoA (R00926, EC 6.2.1.1, 6.2.1.17). Catalysed by acetyl-CoA synthetase: acs (EGC82_13925); propionyl-CoA synthetase: EGC82_15530.
- Propionyladenylate <=> Propanoate. ATP + Propanoate <=> Diphosphate + Propionyladenylate (R01354, EC 6.2.1.1, 6.2.1.17). Catalysed by acetyl-CoA synthetase: acs; propionyl-CoA synthetase: EGC82_15530.
- Propanoyl phosphate <=> Propanoyl-CoA. Propanoyl-CoA + Orthophosphate <=> Propanoyl phosphate + CoA (R00921, EC 2.3.1.8). Catalysed by phosphate acetyltransferase: EGC82_08700.
- 2-Oxobutanoate <=> Propanoyl-CoA. 2-Oxobutanoate + CoA <=> Propanoyl-CoA + Formate (R06987, EC 2.3.1.54). Catalysed by formate C-acetyltransferase: pflB (EGC82_08720).
- Thiamin diphosphate + 2-Oxobutanoate => 2-(alpha-Hydroxypropyl)thiamine diphosphate. 2-Oxobutanoate + Thiamin diphosphate <=> 2-(alpha-Hydroxypropyl)thiamine diphosphate + CO2 (R10996, EC 1.2.4.4). Catalysed by 2-oxoisovalerate dehydrogenase E1 component subunit alpha: EGC82_11870; 2-oxoisovalerate dehydrogenase E1 component subunit beta: EGC82_11865.
- 2-(alpha-Hydroxypropyl)thiamine diphosphate + Enzyme N6-(lipoyl)lysine <=> Enzyme N6-(S-propyldihydrolipoyl)lysine + Thiamin diphosphate (R10997, EC 1.2.4.4). Catalysed by 2-oxoisovalerate dehydrogenase E1 component subunit alpha: EGC82_11870; 2-oxoisovalerate dehydrogenase E1 component subunit beta: EGC82_11865.
- Enzyme N6-(S-propyldihydrolipoyl)lysine => Enzyme N6-(dihydrolipoyl)lysine + Propanoyl-CoA. Propanoyl-CoA + Enzyme N6-(dihydrolipoyl)lysine <=> CoA + Enzyme N6-(S-propyldihydrolipoyl)lysine (R10998, EC 2.3.1.168). Catalysed by 2-oxoisovalerate dehydrogenase E2 component (dihydrolipoyl transacylase): EGC82_11860.
- Enzyme N6-(dihydrolipoyl)lysine => Enzyme N6-(lipoyl)lysine. Enzyme N6-(dihydrolipoyl)lysine + NAD+ <=> Enzyme N6-(lipoyl)lysine + NADH + H+ (R07618, EC 1.8.1.4). Catalysed by dihydrolipoyl dehydrogenase: lpdA (EGC82_02975).
- Propanoate <=> Propanoyl phosphate. ATP + Propanoate <=> ADP + Propanoyl phosphate (R01353, EC 2.7.2.1). Catalysed by acetate kinase: EGC82_08705.
- Propenoyl-CoA => Propanoyl-CoA. Propanoyl-CoA + NADP+ <=> Propenoyl-CoA + NADPH + H+ (R00919, EC 1.3.1.-). Catalysed by acrylyl-CoA reductase (NADPH): EGC82_05480.
- 3-Oxopropanoate <=> beta-Alanine. L-Alanine + 3-Oxopropanoate <=> Pyruvate + beta-Alanine (R00907, EC 2.6.1.18). Catalysed by beta-alanine--pyruvate transaminase: EGC82_17275.
- beta-Alanine <=> 3-Oxopropanoate. beta-Alanine + 2-Oxoglutarate <=> 3-Oxopropanoate + L-Glutamate (R00908, EC 2.6.1.19). Catalysed by 4-aminobutyrate aminotransferase / (S)-3-amino-2-methylpropionate transaminase / 5-aminovalerate transaminase: EGC82_17185.
- (S)-Methylmalonate semialdehyde => Propanoyl-CoA. (S)-Methylmalonate semialdehyde + CoA + NAD+ <=> Propanoyl-CoA + CO2 + NADH + H+ (R00935, EC 1.2.1.27). Catalysed by malonate-semialdehyde dehydrogenase (acetylating) / methylmalonate-semialdehyde dehydrogenase: EGC82_14635, EGC82_17280.
- Succinate <=> Succinyl-CoA. ATP + Succinate + CoA <=> ADP + Orthophosphate + Succinyl-CoA (R00405, EC 6.2.1.5). Catalysed by succinyl-CoA synthetase alpha subunit: sucD (EGC82_09450); succinyl-CoA synthetase beta subunit: EGC82_09445.
- Methylglyoxal => Hydroxyacetone. Methylglyoxal + NADPH + H+ <=> Hydroxyacetone + NADP+ (R02528, EC 1.1.1.-). Catalysed by NADP-dependent alcohol dehydrogenase: EGC82_01510.

[Compounds on the reference map, across all species]
Acetyl-CoA; Oxaloacetate; Succinate; Thiamin diphosphate; Malonyl-CoA; Succinyl-CoA; beta-Alanine; Propanoyl-CoA; 2-Oxobutanoate; Glycerone phosphate; Propanoate; (S)-Lactate; 3-Oxopropanoate; (S)-Lactaldehyde; Propanal; Acrylic acid; Methylglyoxal; Propane-1,2-diol; (S)-Methylmalonyl-CoA; Propynoate; Lactoyl-CoA; Propenoyl-CoA; 3-Hydroxypropanoate; (R)-Methylmalonyl-CoA; Methylmalonate; 2-Methylcitrate; beta-Alanyl-CoA; Propanoyl phosphate; (Z)-But-2-ene-1,2,3-tricarboxylate; (2S,3R)-3-Hydroxybutane-1,2,3-tricarboxylate; Hydroxyacetone; 3-Hydroxypropionyl-CoA; Propane-1-ol; Propionyladenylate; 2-Hydroxybutanoic acid; 3-Oxopropionyl-CoA; (S)-Methylmalonate semialdehyde; Enzyme N6-(lipoyl)lysine; Enzyme N6-(dihydrolipoyl)lysine; 2-(alpha-Hydroxypropyl)thiamine diphosphate; Enzyme N6-(S-propyldihydrolipoyl)lysine; 2-Methyl-trans-aconitate

[Modules complete in this genome]
- Methylcitrate cycle (M00982)

[Related pathways]
- Glycolysis / Gluconeogenesis; Citrate cycle (TCA cycle); Glycine, serine and threonine metabolism; Cysteine and methionine metabolism; Valine, leucine and isoleucine degradation; beta-Alanine metabolism; Pyruvate metabolism; C5-Branched dibasic acid metabolism; Pantothenate and CoA biosynthesis
